Organism: Streptococcus australis ATCC 700641. Proteins placed by automatic annotation (unreviewed entries).

Sub-pathway: malonyl-CoA from acetyl-CoA
Step 1 of 1: biotin carboxylase (EC 6.3.4.14). Genes: accC (HMPREF9421_2017, E7SD81)
  N(6)-biotinyl-L-lysyl-[protein] + hydrogencarbonate + ATP = N(6)-carboxybiotinyl-L-lysyl-[protein] + ADP + phosphate + H(+) [RHEA:13501]
Step 1 of 1: acetyl-CoA carboxytransferase (EC 2.1.3.15). Genes: accA (HMPREF9421_2015, E7SD79), accD (HMPREF9421_2016, E7SD80)
  N(6)-carboxybiotinyl-L-lysyl-[protein] + acetyl-CoA = N(6)-biotinyl-L-lysyl-[protein] + malonyl-CoA [RHEA:54728]

Pathway: malonyl-CoA biosynthesis (lipid metabolism) in Streptococcus australis ATCC 700641.
